Fructose and mannose metabolism - Ostreococcus lucimarinus
KEGG pathway olu00051
Organism: Ostreococcus lucimarinus (Eukaryotes > Plants > Green algae > Mamiellophyceae)
Genes are placed on KEGG's reference pathway by orthology. The organism may not use every step.
Class: Metabolism > Carbohydrate metabolism

## GDP-L-Fuc biosynthesis, GDP-Man => GDP-L-Fuc (module M01016, complete in this genome)
(1) GDP-mannose => GDP-4-dehydro-6-deoxy-D-mannose. GDP-mannose <=> GDP-4-dehydro-6-deoxy-D-mannose + H2O (R00888, EC 4.2.1.47). Catalysed by GDPmannose 4,6-dehydratase: OSTLU_43847.
(2) GDP-4-dehydro-6-deoxy-D-mannose => GDP-L-fucose. GDP-L-fucose + NADP+ <=> GDP-4-dehydro-6-deoxy-D-mannose + NADPH + H+ (R05692, EC 1.1.1.271). Catalysed by GDP-L-fucose synthase: OSTLU_26810.

## GDP-Man biosynthesis, Fru-6P => GDP-Man (module M01000, partly present)
(1) D-Fructose 6-phosphate <=> D-Mannose 6-phosphate. D-Mannose 6-phosphate <=> D-Fructose 6-phosphate (R00772, EC 5.3.1.8). Catalysed by mannose-6-phosphate isomerase: OSTLU_3605.
(2) D-Mannose 6-phosphate <=> D-Mannose 1-phosphate (R01818, EC 5.4.2.8). Catalysed by phosphomannomutase: OSTLU_39943.
(3) D-Mannose 1-phosphate => GDP-mannose. Reaction R00885. No gene is listed for this step.

## Further reactions
D-Fructose => D-Fructose 6-phosphate. ATP + D-Fructose <=> ADP + D-Fructose 6-phosphate (R00760, EC 2.7.1.4). Catalysed by fructokinase: OSTLU_32817.
D-Fructose 6-phosphate => D-Fructose 1,6-bisphosphate. ATP + D-Fructose 6-phosphate <=> ADP + D-Fructose 1,6-bisphosphate (R00756, EC 2.7.1.11). Catalysed by 6-phosphofructokinase 1: OSTLU_29493, OSTLU_37009.
D-Fructose 1,6-bisphosphate => D-Fructose 6-phosphate. D-Fructose 1,6-bisphosphate + H2O <=> D-Fructose 6-phosphate + Orthophosphate (R00762, EC 3.1.3.11). Catalysed by fructose-1,6-bisphosphatase I: OSTLU_30353, OSTLU_25840, OSTLU_15350, OSTLU_34728.
D-Fructose 1,6-bisphosphate <=> D-Glyceraldehyde 3-phosphate. D-Fructose 1,6-bisphosphate <=> Glycerone phosphate + D-Glyceraldehyde 3-phosphate (R01068, EC 4.1.2.13). Catalysed by fructose-bisphosphate aldolase, class I: OSTLU_13796, OSTLU_33820, OSTLU_24461; fructose-bisphosphate aldolase, class II: OSTLU_94831.
D-Glyceraldehyde 3-phosphate <=> Glycerone phosphate (R01015, EC 5.3.1.1). Catalysed by triosephosphate isomerase (TIM): OSTLU_24989, OSTLU_43602, OSTLU_36521.
D-Fructose 1-phosphate <=> Glycerone phosphate + D-Glyceraldehyde (R02568, EC 4.1.2.13). Catalysed by fructose-bisphosphate aldolase, class I: OSTLU_13796, OSTLU_33820, OSTLU_24461; fructose-bisphosphate aldolase, class II: OSTLU_94831.
1,4-beta-D-Mannan => D-Mannose. 1,4-beta-D-Mannan + (n-1) H2O <=> n D-Mannose (R01332, EC 3.2.1.78). Catalysed by mannan endo-1,4-beta-mannosidase: OSTLU_4036, OSTLU_42201, OSTLU_3863.

## Modules complete in this genome
GDP-L-Fuc biosynthesis, GDP-Man => GDP-L-Fuc (M01016)
